EMBL GEMs Saccharothrix syringae NRRL B 16468: Valine, leucine, and isoleucine metabolism
Organism: Saccharothrix syringae NRRL B 16468
19 reactions and 22 genes.
The model file names no subsystems; reactions are grouped by the subsystem or pathway that their identifiers have in BiGG, VMH, KEGG or MetaCyc, so a group may be only a fragment of its pathway.

1. 3-hydroxyisobutyryl-CoA hydrolase, EC 3.1.2.4
   H2O + (S)-3-Hydroxyisobutyryl-CoA → CoA + H+ + 3-Hydroxy-2-methylpropanoate  (cytosol)

2. 3-hydroxyisobutyrate dehydrogenase, EC 1.1.1.35
   NAD+ + 3-Hydroxy-2-methylpropanoate → H+ + NADH + (S)-Methylmalonate semialdehyde  (cytosol)

3. Acetolactate synthase, EC 2.2.1.6
   H+ + 2 Pyruvate → (S)-2-Acetolactate + CO2  (cytosol)
   Genes: (WP_033431530.1 and WP_033431531.1) or (WP_033431530.1 and WP_033435615.1) or (WP_033431530.1 and WP_084716754.1)

4. Ketol-acid reductoisomerase (2,3-dihydroxy-3-methylbutanoate), EC 1.1.1.86
   (R)-2,3-Dihydroxy-3-methylbutanoate + NADP+ ⇌ (S)-2-Acetolactate + H+ + NADPH  (cytosol)
   Genes: WP_033429234.1

5. Acyl CoA dehydrogenase  isobutyryl CoA, EC 1.3.99.2
   O2 + 2 Isobutyryl-CoA → 2 H2O + 2 2-Methylprop-2-enoyl-CoA  (cytosol)
   Genes: WP_033430254.1 or WP_033434754.1

6. Dihydroxy-acid dehydratase (2,3-dihydroxy-3-methylbutanoate), EC 4.2.1.9
   (R)-2,3-Dihydroxy-3-methylbutanoate → 3-Methyl-2-oxobutanoate + H2O  (cytosol)
   Genes: WP_033430450.1 or WP_033431532.1 or WP_033434173.1 or WP_033435477.1

7. 2-isopropylmalate synthase, EC 2.3.3.13
   3-Methyl-2-oxobutanoate + Acetyl-CoA + H2O → 3-Carboxy-3-hydroxy-4-methylpentanoate + CoA + H+  (cytosol)
   Genes: WP_033431629.1 or WP_033433444.1 or WP_051765201.1

8. 2-isopropylmalate hydratase, EC 4.2.1.33
   2-Isopropylmaleate + H2O ⇌ 3-Carboxy-3-hydroxy-4-methylpentanoate  (cytosol)
   Genes: WP_033431518.1 and WP_033431519.1

9. Valine transaminase, EC 2.6.1.6
   2-Oxoglutarate + L-Valine ⇌ 3-Methyl-2-oxobutanoate + L-Glutamate  (cytosol)
   Genes: WP_033427478.1 or WP_033434118.1

10. Isoleucine transaminase, EC 2.6.1.42
   2-Oxoglutarate + L-Isoleucine ⇌ (S)-3-Methyl-2-oxopentanoate + L-Glutamate  (cytosol)
   Genes: WP_033427478.1 or WP_033434118.1

11. Leucine transaminase, EC 2.6.1.67
   2-Oxoglutarate + L-Leucine ⇌ 4-Methyl-2-oxopentanoate + L-Glutamate  (cytosol)
   Genes: WP_033427478.1 or WP_033434118.1

12. Leucine transaminase (irreversible), EC 2.6.1.67
   4-Methyl-2-oxopentanoate + L-Glutamate → 2-Oxoglutarate + L-Leucine  (cytosol)
   Genes: WP_033434118.1

13. 3-isopropylmalate dehydrogenase, EC 1.1.1.85
   3-Carboxy-2-hydroxy-4-methylpentanoate + NAD+ → 3-Carboxy-4-methyl-2-oxopentanoate + H+ + NADH  (cytosol)
   Genes: WP_033431525.1

14. 2-Oxo-4-methyl-3-carboxypentanoate decarboxylation, EC 1.1.1.85
   3-Carboxy-4-methyl-2-oxopentanoate + H+ → 4-Methyl-2-oxopentanoate + CO2  (cytosol)
   Genes: none (spontaneous)

15. 3-isopropylmalate dehydratase, EC 4.2.1.33
   3-Carboxy-2-hydroxy-4-methylpentanoate ⇌ 2-Isopropylmaleate + H2O  (cytosol)
   Genes: WP_033431518.1 and WP_033431519.1

16. L-threonine deaminase, EC 4.3.1.19
   L-Threonine → 2-Oxobutanoate + Ammonium  (cytosol)
   Genes: WP_033429057.1 or WP_051765379.1

17. 2-aceto-2-hydroxybutanoate synthase, EC 2.2.1.6
   2-Oxobutanoate + H+ + Pyruvate → (S)-2-Aceto-2-hydroxybutanoate + CO2  (cytosol)

18. Ketol-acid reductoisomerase (2-Acetolactate), EC 1.1.1.86
   (S)-2-Aceto-2-hydroxybutanoate + H+ + NADPH ⇌ (R)-2,3-Dihydroxy-3-methylpentanoate + NADP+  (cytosol)
   Genes: WP_033429234.1 or WP_033431529.1

19. Dihydroxy-acid dehydratase (2,3-dihydroxy-3-methylpentanoate), EC 4.2.1.9
   (R)-2,3-Dihydroxy-3-methylpentanoate → (S)-3-Methyl-2-oxopentanoate + H2O  (cytosol)
   Genes: WP_033430450.1 or WP_033431532.1 or WP_033434173.1 or WP_033435477.1

Genes: WP_033431530.1, WP_033431531.1, WP_033435615.1, WP_084716754.1, WP_033430254.1, WP_033434754.1, WP_033430450.1, WP_033431532.1, WP_033434173.1, WP_033435477.1, WP_033427478.1, WP_033434118.1, WP_033431525.1, WP_033431518.1, WP_033431519.1, WP_033431629.1, WP_033433444.1, WP_051765201.1, WP_033429234.1, WP_033431529.1, WP_033429057.1, WP_051765379.1